Organism: Hydrocarboniclastica marina soil36-7, genome GCF_004851605.1 (Gammaproteobacteria); 11 of 18 orthologous groups of one pathway present.

- Glk, Glucokinase (COG0837; EC 2.7.1.2): soil367_RS05580 (WP_136547734.1, 329 aa)
  D-glucose + ATP = D-glucose 6-phosphate + ADP + H(+)
- Pgi, Glucose-6-phosphate isomerase (COG0166; EC 5.3.1.9): soil367_RS02530 (WP_136546601.1, 559 aa)
  alpha-D-glucose 6-phosphate = beta-D-fructose 6-phosphate
- PfkA, 6-phosphofructokinase, ATP- or PPi-dependent (COG0205; EC 2.7.1.11;EC 2.7.1.90): soil367_RS04120 (WP_136547170.1, 420 aa)
  beta-D-fructose 6-phosphate + ATP = beta-D-fructose 1,6-bisphosphate + ADP + H(+); beta-D-fructose 6-phosphate + diphosphate = beta-D-fructose 1,6-bisphosphate + phosphate + H(+)
- Fba, Fructose bisphosphate aldolase, class II (COG0191; EC 4.1.2.13): soil367_RS13225 (WP_136549541.1, 354 aa)
  beta-D-fructose 1,6-bisphosphate = D-glyceraldehyde 3-phosphate + dihydroxyacetone phosphate
- Fba1, Fructose bisphosphate aldolase, class I (COG3588; EC 4.1.2.13): soil367_RS14205 (WP_136549718.1, 339 aa)
  beta-D-fructose 1,6-bisphosphate = D-glyceraldehyde 3-phosphate + dihydroxyacetone phosphate
- TpiA, Triosephosphate isomerase (COG0149; EC 5.3.1.1): soil367_RS16350 (WP_136550105.1, 257 aa)
  D-glyceraldehyde 3-phosphate = dihydroxyacetone phosphate
- GapA, Glyceraldehyde-3-phosphate dehydrogenase (COG0057; EC 1.2.1.12): soil367_RS06280 (WP_136547973.1, 498 aa), soil367_RS13235 (WP_136549543.1, 359 aa), soil367_RS17060 (WP_136550231.1, 333 aa), soil367_RS18565 (WP_136550777.1, 335 aa)
  D-glyceraldehyde 3-phosphate + phosphate + NAD(+) = (2R)-3-phospho-glyceroyl phosphate + NADH + H(+)
- Pgk, 3-phosphoglycerate kinase (COG0126; EC 2.7.2.3): soil367_RS13230 (WP_136549542.1, 386 aa)
  (2R)-3-phosphoglycerate + ATP = (2R)-3-phospho-glyceroyl phosphate + ADP
- GpmI, Phosphoglycerate mutase, BPG-independent (COG0696; EC 5.4.2.12): soil367_RS13290 (WP_136549553.1, 516 aa)
  (2R)-2-phosphoglycerate = (2R)-3-phosphoglycerate
- Eno, Enolase (COG0148; EC 4.2.1.11): soil367_RS10680 (WP_136549098.1, 433 aa)
  (2R)-2-phosphoglycerate = phosphoenolpyruvate + H2O
- PykF, Pyruvate kinase (COG0469; EC 2.7.1.40): soil367_RS05570 (WP_136547730.1, 479 aa)
  pyruvate + ATP = phosphoenolpyruvate + ADP + H(+)
Not found in this genome: Hxk (COG5026), OxdD (COG2140), RbsK (COG0524), Pfk2 (COG4809), FbaB (COG1830), GpmA (COG0588), ApgM (COG3635)

Pathway or system: Glycolysis.
